A KEGG organism pathway
Organism: Globicephala melas (long-finned pilot whale) (Eukaryotes > Animals > Mammals > Artiodactyla)
The steps and any description are KEGG's general ones. This genome's genes are matched to them by orthology.

Interactions and regulation (reference wiring, genes placed by orthology):
- Key: -> activation, -| inhibition, => induced expression, =| repressed expression, --- binding, -+- dissociation, ..> indirect effect, -/- lost interaction, ... state change.
- KRAS -> PIK3CA group (PIK3CA, PIK3CB, PIK3CD, PIK3R1, PIK3R3, PIK3R2); BRAF/RAF1/ARAF; RALGDS
- BRAF/RAF1/ARAF -> MAP2K1 (phosphorylation)
- MAP2K1 -> MAPK1/MAPK3; MAPK9/MAPK10/MAPK8 (phosphorylation)
- RALGDS -> RALA/RALB
- RALA/RALB -> RALBP1; PLD2/PLD1
- PLD2/PLD1 -> Phosphatidate
- RALBP1 -| RAC1/CDC42/RAC2
- Phosphatidylinositol-3,4,5-trisphosphate -> PIK3CA group; ARHGEF6; AKT3/AKT2/AKT1
- ARHGEF6 -> RAC1/RAC2
- RAC1/RAC2 -> NFKB1/RELA
- AKT3/AKT2/AKT1 -> CHUK/IKBKB/IKBKG (phosphorylation)
- AKT3/AKT2/AKT1 -| BAD; CASP9 (phosphorylation)
- BAD -| BCL2L1/115851257 [BCL2L1]
- CHUK/IKBKB/IKBKG -> NFKB1/RELA
- TGFA -> EGFR
- EGFR --- ERBB2
- EGF -> EGFR
- the complex of ERBB2 + EGFR -> JAK1
- the complex of ERBB2 + EGFR ..> PIK3CA group
- PIK3CA group -> Phosphatidylinositol-3,4,5-trisphosphate
- AKT3/AKT2/AKT1 -> BCL2L1/115851257 [BCL2L1]
- AKT3/AKT2/AKT1 ..> NFKB1/RELA
- AKT3/AKT2/AKT1 -> MTOR (phosphorylation)
- MTOR -> RPS6KB2/RPS6KB1
- JAK1 -> STAT3; STAT1 (phosphorylation)
- 115839011 [CDKN2A] -+- CDK4/CDK6 (missing interaction)
- CDK4/CDK6 --- CCND1
- TP53 -/- CDKN1A; GADD45G/GADD45B/GADD45A; BAX; BAK1; DDB2; POLK
- the complex of CDK4/CDK6 + CCND1 phosphorylates RB1
- RB1 -+- E2F1/E2F2/E2F3
- TGFB1/TGFB2/TGFB3 -> the complex of TGFBR1 + TGFBR2
- the complex of TGFBR1 + TGFBR2 -> SMAD2/SMAD3 (phosphorylation)
- SMAD2/SMAD3 --- SMAD4
- TGFBR1 --- TGFBR2
- BRCA2 --- RAD51

Genes:
- PIK3CA (115856680): (RefSeq) phosphatidylinositol 4,5-bisphosphate 3-kinase catalytic subunit alpha isoform [K00922; EC 2.7.1.153]
- PIK3CB (115862047): (RefSeq) phosphatidylinositol 4,5-bisphosphate 3-kinase catalytic subunit beta isoform isoform X1 [K00922; EC 2.7.1.153]
- PIK3CD (115864996): (RefSeq) phosphatidylinositol 4,5-bisphosphate 3-kinase catalytic subunit delta isoform isoform X1 [K00922; EC 2.7.1.153]
- PLD2 (115856120): (RefSeq) phospholipase D2 [K01115; EC 3.1.4.4]
- PLD1 (115856926): (RefSeq) phospholipase D1 isoform X2 [K01115; EC 3.1.4.4]
- CDK4 (115858543): cyclin-dependent kinase 4 [K02089; EC 2.7.11.22]
- CDK6 (115853701): cyclin-dependent kinase 6 [K02091; EC 2.7.11.22]
- BAD (115840597): Bcl-2-antagonist of cell death [K02158]
- BAX (115862184): apoptosis regulator BAX [K02159]
- NFKB1 (115846416): nuclear factor NF-kappa-B p105 subunit [K02580]
- PIK3R1 (115846155): (RefSeq) phosphatidylinositol 3-kinase regulatory subunit alpha isoform X1 [K02649]
- PIK3R3 (115860360): (RefSeq) phosphatidylinositol 3-kinase regulatory subunit gamma isoform X1 [K02649]
- PIK3R2 (115865378): (RefSeq) phosphatidylinositol 3-kinase regulatory subunit beta isoform X1 [K02649]
- POLK (115846799): DNA polymerase kappa [K03511; EC 2.7.7.7]
- EGF (115857342): epidermal growth factor [K04357]
- EGFR (115860975): epidermal growth factor receptor [K04361; EC 2.7.10.1]
- BRAF (115851757): B-Raf proto-oncogene serine/threonine-protein kinase [K04365; EC 2.7.11.1]
- RAF1 (115844121): RAF proto-oncogene serine/threonine-protein kinase [K04366; EC 2.7.11.1]
- MAP2K1 (115862891): mitogen-activated protein kinase kinase 1 [K04368; EC 2.7.12.2]
- MAPK1 (115841907): mitogen-activated protein kinase 1/3 [K04371; EC 2.7.11.24]
- MAPK3 (115861165): mitogen-activated protein kinase 1/3 [K04371; EC 2.7.11.24]
- TGFBR2 (115838844): TGF-beta receptor type-2 [K04388; EC 2.7.11.30]
- RAC1 (115846836): (RefSeq) ras-related C3 botulinum toxin substrate 1 [K04392]
- CDC42 (115863100): (RefSeq) cell division control protein 42 homolog isoform X1 [K04393]
- CASP9 (115864256): caspase 9 [K04399; EC 3.4.22.62]
- GADD45G (115840078): growth arrest and DNA-damage-inducible protein [K04402]
- GADD45B (115846604): growth arrest and DNA-damage-inducible protein [K04402]
- GADD45A (115858245): growth arrest and DNA-damage-inducible protein [K04402]
- MAPK9 (115846189): mitogen-activated protein kinase 8/9/10 (c-Jun N-terminal kinase) [K04440; EC 2.7.11.24]
- MAPK10 (115847309): mitogen-activated protein kinase 8/9/10 (c-Jun N-terminal kinase) [K04440; EC 2.7.11.24]
- MAPK8 (115847633): mitogen-activated protein kinase 8/9/10 (c-Jun N-terminal kinase) [K04440; EC 2.7.11.24]
- TP53 (115855875): tumor protein p53 [K04451]
- AKT3 (115859512): RAC serine/threonine-protein kinase [K04456; EC 2.7.11.1]
- AKT2 (115862431): RAC serine/threonine-protein kinase [K04456; EC 2.7.11.1]
- AKT1 (115867161): RAC serine/threonine-protein kinase [K04456; EC 2.7.11.1]
- CHUK (115857890): inhibitor of nuclear factor kappa-B kinase subunit alpha [K04467; EC 2.7.11.10]
- RAD51 (115845296): (RefSeq) DNA repair protein RAD51 homolog 1 [K04482]
- SMAD2 (115859231): mothers against decapentaplegic homolog 2 [K04500]
- SMAD4 (115859257): mothers against decapentaplegic homolog 4 [K04501]
- CCND1 (115840411): G1/S-specific cyclin-D1 [K04503]
- BCL2L1 (115839362): Bcl-2-like 1 (apoptosis regulator Bcl-X) [K04570]
- 115851257: Bcl-2-like 1 (apoptosis regulator Bcl-X) [K04570]
- TGFBR1 (115838688): TGF-beta receptor type-1 [K04674; EC 2.7.11.30]
- RPS6KB2 (115840455): ribosomal protein S6 kinase beta [K04688; EC 2.7.11.1]
- RPS6KB1 (115866357): ribosomal protein S6 kinase beta [K04688; EC 2.7.11.1]
- STAT3 (115843678): signal transducer and activator of transcription 3 [K04692]
- RELA (115840531): transcription factor p65 [K04735]
- ERBB2 (115843743): receptor tyrosine-protein kinase erbB-2 [K05083; EC 2.7.10.1]
- ARHGEF6 (115846355): (RefSeq) rho guanine nucleotide exchange factor 6 isoform X2 [K05729]
- RB1 (115866627): retinoblastoma-associated protein [K06618]
- E2F3 (115866097): transcription factor E2F3 [K06620]
- 115839011: cyclin-dependent kinase inhibitor 2A [K06621]
- CDKN1A (115860762): cyclin-dependent kinase inhibitor 1A [K06625]
- MTOR (115864626): (RefSeq) serine/threonine-protein kinase mTOR [K07203; EC 2.7.11.1]
- IKBKB (115840814): inhibitor of nuclear factor kappa-B kinase subunit beta [K07209; EC 2.7.11.10]
- IKBKG (115850280): inhibitor of nuclear factor kappa-B kinase subunit gamma [K07210]
- KRAS (115839163): (RefSeq) GTPase KRas isoform X2 [K07827]
- RALA (115860909): (RefSeq) ras-related protein Ral-A [K07834]
- RALB (115848748): (RefSeq) ras-related protein Ral-B isoform X1 [K07835]
- RAC2 (115852838): Ras-related C3 botulinum toxin substrate 2 [K07860]
- RALGDS (115842950): ral guanine nucleotide dissociation stimulator [K08732]
- RALBP1 (115842036): (RefSeq) ralA-binding protein 1 isoform X1 [K08773]
- TGFA (115864085): transforming growth factor, alpha [K08774]
- BRCA2 (115866725): breast cancer 2 susceptibility protein [K08775]
- ARAF (115848988): A-Raf proto-oncogene serine/threonine-protein kinase [K08845; EC 2.7.11.1]
- E2F2 (115862873): transcription factor E2F2 [K09389]
- DDB2 (115857474): DNA damage-binding protein 2 [K10140]
- JAK1 (115858221): Janus kinase 1 [K11217; EC 2.7.10.2]
- STAT1 (115847682): signal transducer and activator of transcription 1 [K11220]
- TGFB1 (115862401): (RefSeq) transforming growth factor beta-1 proprotein isoform X1 [K13375]
- TGFB2 (115859415): (RefSeq) transforming growth factor beta-2 proprotein isoform X1 [K13376]
- TGFB3 (115839726): transforming growth factor beta-3 [K13377]
- BAK1 (115860821): Bcl-2 homologous antagonist/killer [K14021]
- E2F1 (115839325): transcription factor E2F1 [K17454]
- SMAD3 (115862878): mothers against decapentaplegic homolog 3 [K23605]

The pathway described above: Pancreatic cancer - Globicephala melas (long-finned pilot whale)
KEGG pathway gmf05212
Class: Human Diseases > Cancer: specific types

Infiltrating ductal adenocarcinoma is the most common malignancy of the pancreas. When most investigators use the term 'pancreatic cancer' they are referring to pancreatic ductal adenocarcinoma (PDA). Normal duct epithelium progresses to infiltrating cancer through a series of histologically defined precursors (PanINs). The overexpression of HER-2/neu and activating point mutations in the K-ras gene occur early, inactivation of the p16 gene at an intermediate stage, and the inactivation of p53, SMAD4, and BRCA2 occur relatively late. Activated K-ras engages multiple effector pathways. Although EGF receptors are conventionally regarded as upstream activators of RAS proteins, they can also act as RAS signal transducers via RAS-induced autocrine activation of the EGFR family ligands. Moreover, PDA shows extensive genomic instability and aneuploidy. Telomere attrition and mutations in p53 and BRCA2 are likely to contribute to these phenotypes. Inactivation of the SMAD4 tumour suppressor gene leads to loss of the inhibitory influence of the transforming growth factor-beta signalling pathway.
